THIAZOLE-SYN-GS1 in Candidatus Scatosoma pullistercoris
Subsystem of SRR22360832_bin.23 (ParkinsonLab/Chicken_microbiome), a genome-scale metabolic model of Candidatus Scatosoma pullistercoris. It holds 3 reactions and 1 gene.

reaction | equation | compartment | EC | gene rule | PMID
rxn03909_c0: 1-Deoxy-D-xylulose-5-phosphate pyruvate-lyase (carboxylating) | H+ + Pyruvate + Glyceraldehyde3-phosphate -> CO2 + 1-deoxy-D-xylulose5-phosphate | cytosol | 2.2.1.7, 4.1.3.37 | - | -
rxn25837_c0: RXN-9787 | L-Cysteine + a [ThiI sulfur-carrier protein]-L-cysteine -> L-Alanine + a ThiI persulfide | cytosol | 2.8.1.7 | k141_96110_4086_3040 | -
rxn25838_c0: RXN-9788 | a ThiI persulfide + Adenylated-ThiS-Proteins + 2 Reducedferredoxin -> AMP + a [ThiI sulfur-carrier protein]-L-cysteine + C-terminal Gly-NH-CH(2)-C(O)SH residue + 2 Oxidizedferredoxin | cytosol | 2.8.1.7 | k141_96110_4086_3040 | -